# Fructose and mannose metabolism - Candidatus Nitrosopumilus sediminis
KEGG pathway nir00051
Organism: Candidatus Nitrosopumilus sediminis (Prokaryotes > Archaea > Nitrososphaerota > Nitrosopumilus)
Projected from a reference pathway through KEGG orthologs, so not all of it need apply to this organism.
Class: Metabolism > Carbohydrate metabolism

GDP-Man biosynthesis, Fru-6P => GDP-Man (module M01000, complete in this genome)
1) D-Fructose 6-phosphate <=> D-Mannose 6-phosphate. D-Mannose 6-phosphate <=> D-Fructose 6-phosphate (R00772, EC 5.3.1.8). Catalysed by glucose/mannose-6-phosphate isomerase: NSED_00490.
2) D-Mannose 6-phosphate <=> D-Mannose 1-phosphate (R01818, EC 5.4.2.8). Catalysed by phosphomannomutase / phosphoglucomutase: NSED_00945.
3) D-Mannose 1-phosphate => GDP-mannose. GTP + D-Mannose 1-phosphate <=> Diphosphate + GDP-mannose (R00885, EC 2.7.7.13). Catalysed by mannose-1-phosphate guanylyltransferase: NSED_02725, NSED_02205.

Further reactions
  D-Fructose => D-Fructose 6-phosphate. ATP + D-Fructose <=> ADP + D-Fructose 6-phosphate (R00760, EC 2.7.1.4). Catalysed by fructokinase: NSED_00625.
  D-Fructose 1,6-bisphosphate => D-Fructose 6-phosphate. D-Fructose 1,6-bisphosphate + H2O <=> D-Fructose 6-phosphate + Orthophosphate (R00762, EC 3.1.3.11). Catalysed by fructose 1,6-bisphosphate aldolase/phosphatase: NSED_06095.
  D-Fructose 1,6-bisphosphate <=> D-Glyceraldehyde 3-phosphate. D-Fructose 1,6-bisphosphate <=> Glycerone phosphate + D-Glyceraldehyde 3-phosphate (R01068, EC 4.1.2.13). Catalysed by fructose 1,6-bisphosphate aldolase/phosphatase: NSED_06095; fructose-bisphosphate aldolase / 2-amino-3,7-dideoxy-D-threo-hept-6-ulosonate synthase: NSED_02805.
  D-Glyceraldehyde 3-phosphate <=> Glycerone phosphate (R01015, EC 5.3.1.1). Catalysed by triosephosphate isomerase (TIM): NSED_05415.
  D-Fructose 1-phosphate <=> Glycerone phosphate + D-Glyceraldehyde (R02568, EC 4.1.2.13). Catalysed by fructose 1,6-bisphosphate aldolase/phosphatase: NSED_06095; fructose-bisphosphate aldolase / 2-amino-3,7-dideoxy-D-threo-hept-6-ulosonate synthase: NSED_02805.
  D-Sorbitol <=> D-Fructose. D-Sorbitol + NAD+ <=> D-Fructose + NADH + H+ (R00875, EC 1.1.1.14). Catalysed by L-iditol 2-dehydrogenase: NSED_06285.

Modules complete in this genome
  GDP-Man biosynthesis, Fru-6P => GDP-Man (M01000)
